Organism: Tsukamurella asaccharolytica. Proteins placed by automatic annotation (unreviewed entries).

Sub-pathway: 5-oxo-4,5-dihydro-2-furylacetate from catechol
Step 3 of 3: muconolactone Delta-isomerase (EC 5.3.3.4). Genes: catC (FK529_02950, A0A5C5RFD7)
  (S)-muconolactone = (4,5-dihydro-5-oxofuran-2-yl)-acetate [RHEA:12348]

Pathway: beta-ketoadipate pathway (aromatic compound metabolism) in Tsukamurella asaccharolytica.
